Fatty acid beta-oxidation in Flaviramulus basaltis

Class: Lipid metabolism. Proteins placed by automatic annotation (unreviewed entries).

Member: 3-hydroxyacyl-CoA dehydrogenase (EC 1.1.1.35). Genes: SAMN05428642_102788 (A0A1K2IJZ2)
  a (3S)-3-hydroxyacyl-CoA + NAD(+) = a 3-oxoacyl-CoA + NADH + H(+) [RHEA:22432]
